Glycine, serine, alanine, and threonine metabolism in Aeromonas fluvialis LMG 24681
Subsystem of EMBL GEMs Aeromonas fluvialis LMG 24681, a genome-scale metabolic model of Aeromonas fluvialis LMG 24681. It holds 3 reactions and 3 genes.
The model file names no subsystems; reactions are grouped by the subsystem or pathway that their identifiers have in BiGG, VMH, KEGG or MetaCyc, so a group may be only a fragment of its pathway.

1. Glycine C acetyltransferase  irreversible, EC 2.3.1.37
   L-2-Amino-3-oxobutanoate + CoA => Acetyl-CoA + Glycine  (cytosol)
   Genes: WP_042010886.1

2. L-allo-Threonine Aldolase, EC 4.1.2.5
   L-Allo-threonine => Acetaldehyde + Glycine  (cytosol)
   Genes: WP_042012187.1 or WP_042013238.1

3. Threonine aldolase, EC 4.1.2.5
   L-Threonine => Acetaldehyde + Glycine  (cytosol)
   Genes: WP_042012187.1 or WP_042013238.1